EMBL GEMs Amorphus coralli DSM 19760: Murein Recycling
Organism: Amorphus coralli DSM 19760
27 reactions and 19 genes.
The model file names no subsystems; reactions are grouped by the subsystem or pathway that their identifiers have in BiGG, VMH, KEGG or MetaCyc, so a group may be only a fragment of its pathway.

1. L-alanyl-gamma-glutamate epimerase, EC 5.1.1.20
   L-alanine-D-glutamate ⇌ L-alanine-L-glutamate  (cytosol)
   Genes: WP_018698305.1

2. L-alanyl-gamma-L-glutamate peptidase, EC 3.4.13.18
   L-alanine-L-glutamate + H2O → L-Alanine + L-Glutamate  (cytosol)

3. Murein D,D-endopeptidase (murein5px4p) (periplasm)
   H2O + Two disacharide linked murein units, pentapeptide crosslinked tetrapeptide (A2pm->D-ala) (middle of chain) → Two linked disacharide pentapeptide and tetrapeptide murein units (uncrosslinked, middle of chain)  (periplasm)
   Genes: WP_018698400.1

4. Murein D,D-endopeptidase (murein4px4px4p) (periplasm)
   H2O + Three disacharide linked murein units (tetrapeptide crosslinked tetrapeptide (A2pm->D-ala) & tetrapeptide corsslinked tetrapeptide (A2pm->D-ala)) (middle of chain) → Three disacharide linked murein units (tetrapeptide crosslinked tetrapeptide (A2pm->D-ala), one uncrosslinked tetrapaptide) (middle of chain)  (periplasm)
   Genes: WP_018698400.1

5. Murein lytic transglycosylase (murein4px4p4p) (periplasm)
   Three disacharide linked murein units (tetrapeptide crosslinked tetrapeptide (A2pm->D-ala), one uncrosslinked tetrapaptide) (middle of chain) → N-Acetyl-D-glucosamine(anhydrous)N-Acetylmuramyl-tetrapeptide + Two disacharide linked murein units, tetrapeptide corsslinked tetrapeptide (A2pm->D-ala) (middle of chain)  (periplasm)
   Genes: WP_018698690.1 or WP_018698795.1 or WP_018698887.1 or WP_026319207.1 or WP_051089817.1

6. N-Acetyl-D-glucosamine(anhydrous)N-Acetylmuramyl-tetrapeptide amidase (periplasm)
   N-Acetyl-D-glucosamine(anhydrous)N-Acetylmuramyl-tetrapeptide + H2O → L-alanine-D-glutamate-meso-2,6-diaminoheptanedioate-D-alanine + N-Acetyl-D-glucosamine(anhydrous)N-Acetylmuramic acid  (periplasm)
   Genes: WP_018699862.1

7. GlcNAc-anhMurNAc transport in via proton symport (periplasm)
   N-Acetyl-D-glucosamine(anhydrous)N-Acetylmuramic acid [periplasm] + H+ [periplasm] → N-Acetyl-D-glucosamine(anhydrous)N-Acetylmuramic acid [cytosol] + H+ [cytosol]
   Genes: WP_018698930.1

8. N-Acetyl-D-glucosamine(anhydrous)N-Acetylmuramyl beta -1,4-N-acetylglucosaminidase
   N-Acetyl-D-glucosamine(anhydrous)N-Acetylmuramic acid + H2O → N-Acetyl-D-glucosamine + 1,6-anhydrous-N-Acetylmuramate  (cytosol)
   Genes: WP_018698347.1 or WP_018699411.1

9. N-acetylglucosamine kinase, EC 2.7.1.59
   N-Acetyl-D-glucosamine + ATP → N-Acetyl-D-glucosamine 6-phosphate + ADP + H+  (cytosol)

10. 1,6-anhydrous-N-Acetylmuramate kinase
   1,6-anhydrous-N-Acetylmuramate + ATP + H2O → N-acetylmuramate 6-phosphate + ADP + H+  (cytosol)
   Genes: WP_040401062.1

11. GlcNAc-anhMurNAc tetrapeptide transport in via proton symport (periplasm)
   N-Acetyl-D-glucosamine(anhydrous)N-Acetylmuramyl-tetrapeptide [periplasm] + H+ [periplasm] → N-Acetyl-D-glucosamine(anhydrous)N-Acetylmuramyl-tetrapeptide [cytosol] + H+ [cytosol]
   Genes: WP_018698930.1

12. N-Acetyl-D-glucosamine(anhydrous)N-Acetylmuramyl-tetrapeptide amidase
   N-Acetyl-D-glucosamine(anhydrous)N-Acetylmuramyl-tetrapeptide + H2O → L-alanine-D-glutamate-meso-2,6-diaminoheptanedioate-D-alanine + N-Acetyl-D-glucosamine(anhydrous)N-Acetylmuramic acid  (cytosol)
   Genes: WP_018699580.1

13. Tetrapeptide L,D-carboxypeptidase
   L-alanine-D-glutamate-meso-2,6-diaminoheptanedioate-D-alanine + H2O → L-alanine-D-glutamate-meso-2,6-diaminoheptanedioate + D-Alanine  (cytosol)

14. UDP-N-acetylmuramate:L-alanyl-gamma-D-glutamyl-meso-diaminopimelate ligase
   L-alanine-D-glutamate-meso-2,6-diaminoheptanedioate + ATP + UDP-N-acetylmuramate → ADP + H+ + Phosphate + UDP-N-acetylmuramoyl-L-alanyl-D-gamma-glutamyl-meso-2,6-diaminopimelate  (cytosol)

15. N-Acetyl-D-glucosamine(anhydrous)N-Acetylmuramyl-tetrapeptide beta -1,4-N-acetylglucosaminidase
   N-Acetyl-D-glucosamine(anhydrous)N-Acetylmuramyl-tetrapeptide + H2O → N-Acetyl-D-glucosamine + 1,6-anhydrous-N-Acetylmuramyl-tetrapeptide  (cytosol)
   Genes: WP_018698347.1 or WP_018699411.1

16. Anhydrous-N-Acetylmuramyl-tetrapeptide amidase
   1,6-anhydrous-N-Acetylmuramyl-tetrapeptide + H2O → L-alanine-D-glutamate-meso-2,6-diaminoheptanedioate-D-alanine + 1,6-anhydrous-N-Acetylmuramate  (cytosol)
   Genes: WP_018699580.1

17. Murein D,D-endopeptidase (murein4px4p) (periplasm)
   H2O + Two disacharide linked murein units, tetrapeptide corsslinked tetrapeptide (A2pm->D-ala) (middle of chain) → Two linked disacharide tetrapeptide murein units (uncrosslinked, middle of chain)  (periplasm)
   Genes: WP_018698400.1

18. Murein lytic transglycosylase (murein4p4p) (periplasm)
   Two linked disacharide tetrapeptide murein units (uncrosslinked, middle of chain) → 2 N-Acetyl-D-glucosamine(anhydrous)N-Acetylmuramyl-tetrapeptide  (periplasm)
   Genes: WP_018698690.1 or WP_018698795.1 or WP_018698887.1 or WP_026319207.1 or WP_051089817.1

19. Murein L,D-endopeptidase (murein5px3p) (periplasm)
   H2O + Two disacharide linked murein units, pentapeptide corsslinked tripeptide (A2pm->A2pm) (middle of chain) → Two linked disacharide pentapeptide and tripeptide murein units (uncrosslinked, middle of chain)  (periplasm)
   Genes: WP_018697605.1 or WP_018697606.1 or WP_018698337.1 or WP_018699368.1 or WP_018700894.1 or WP_018700994.1

20. Murein lytic transglycosylase (murein4p3p) (periplasm)
   Two linked disacharide tetrapeptide and tripeptide murein units (uncrosslinked, middle of chain) → N-Acetyl-D-glucosamine(anhydrous)N-Acetylmuramyl-tripeptide + N-Acetyl-D-glucosamine(anhydrous)N-Acetylmuramyl-tetrapeptide  (periplasm)
   Genes: WP_018698690.1 or WP_018698795.1 or WP_018698887.1 or WP_026319207.1 or WP_051089817.1

21. N-Acetyl-D-glucosamine(anhydrous)N-Acetylmuramyl-tripeptide amidase (periplasm)
   N-Acetyl-D-glucosamine(anhydrous)N-Acetylmuramyl-tripeptide + H2O → L-alanine-D-glutamate-meso-2,6-diaminoheptanedioate + N-Acetyl-D-glucosamine(anhydrous)N-Acetylmuramic acid  (periplasm)
   Genes: WP_018699862.1

22. Tripeptide (LalaDgluMdap) transport via ABC system (periplasm)
   ATP [cytosol] + H2O [cytosol] + L-alanine-D-glutamate-meso-2,6-diaminoheptanedioate [periplasm] → L-alanine-D-glutamate-meso-2,6-diaminoheptanedioate [cytosol] + ADP [cytosol] + H+ [cytosol] + Phosphate [cytosol]

23. GlcNAc-anhMurNAc tripeptide transport in via proton symport (periplasm)
   N-Acetyl-D-glucosamine(anhydrous)N-Acetylmuramyl-tripeptide [periplasm] + H+ [periplasm] → N-Acetyl-D-glucosamine(anhydrous)N-Acetylmuramyl-tripeptide [cytosol] + H+ [cytosol]
   Genes: WP_018698930.1

24. N-Acetyl-D-glucosamine(anhydrous)N-Acetylmuramyl-tripeptide amidase
   N-Acetyl-D-glucosamine(anhydrous)N-Acetylmuramyl-tripeptide + H2O → L-alanine-D-glutamate-meso-2,6-diaminoheptanedioate + N-Acetyl-D-glucosamine(anhydrous)N-Acetylmuramic acid  (cytosol)
   Genes: WP_018699580.1

25. N-Acetyl-D-glucosamine(anhydrous)N-Acetylmuramyl-tripeptide beta -1,4-N-acetylglucosaminidase
   N-Acetyl-D-glucosamine(anhydrous)N-Acetylmuramyl-tripeptide + H2O → N-Acetyl-D-glucosamine + 1,6-anhydrous-N-Acetylmuramyl-tripeptide  (cytosol)
   Genes: WP_018698347.1 or WP_018699411.1

26. Anhydrous-N-Acetylmuramyl-tripeptide amidase
   1,6-anhydrous-N-Acetylmuramyl-tripeptide + H2O → L-alanine-D-glutamate-meso-2,6-diaminoheptanedioate + 1,6-anhydrous-N-Acetylmuramate  (cytosol)
   Genes: WP_018699580.1

27. Murein lytic transglycosylase (murein3p3p) (periplasm)
   Two linked disacharide tripeptide murein units (uncrosslinked, middle of chain) → 2 N-Acetyl-D-glucosamine(anhydrous)N-Acetylmuramyl-tripeptide  (periplasm)
   Genes: WP_018698690.1 or WP_018698795.1 or WP_018698887.1 or WP_026319207.1 or WP_051089817.1

Genes: WP_018699580.1, WP_018699862.1, WP_018698347.1, WP_018699411.1, WP_018698930.1, WP_018698305.1, WP_040401062.1, WP_018698400.1, WP_018697605.1, WP_018697606.1, WP_018698337.1, WP_018699368.1, WP_018700894.1, WP_018700994.1, WP_018698690.1, WP_018698795.1, WP_018698887.1, WP_026319207.1, WP_051089817.1